# Spliceosome - Oncorhynchus clarkii lewisi (westslope cutthroat trout) (part 1 of 2)
KEGG pathway ocla03040
Organism: Oncorhynchus clarkii lewisi (westslope cutthroat trout) (Eukaryotes > Animals > Fishes > other Teleostei)
The steps and any description are KEGG's general ones. This genome's genes are matched to them by orthology.
Class: Genetic Information Processing > Transcription

After transcription, eukaryotic mRNA precursors contain protein-coding exons and noncoding introns. In the following splicing, introns are excised and exons are joined by a macromolecular complex, the spliceosome. The standard spliceosome is made up of five small nuclear ribonucleoproteins (snRNPs), U1, U2, U4, U5, and U6 snRNPs, and several spliceosome-associated proteins (SAPs). Spliceosomes are not a simple stable complex, but a dynamic family of particles that assemble on the mRNA precursor and help fold it into a conformation that allows transesterification to proceed. Various spliceosome forms (e.g. A-, B- and C-complexes) have been identified.

Genes:
139364667: heat shock 70 kDa protein [K03283]
139364668: heat shock 70 kDa protein-like [K03283]
139364669: heat shock 70 kDa protein-like [K03283]
139364670: heat shock 70 kDa protein-like [K03283]
139364672: heat shock 70 kDa protein-like [K03283]
hspa1b (139368987): heat shock 70 kDa protein-like [K03283]
139382856: heat shock cognate 70 kDa protein-like [K03283]
139385457: heat shock cognate 70 kDa protein-like [K03283]
139418145: heat shock cognate 70 kDa protein-like [K03283]
hsc70 (139422977): heat shock cognate 71 kDa protein [K03283]
hspa8 (139423220): heat shock cognate 71 kDa protein [K03283]
139423223: heat shock cognate 70 kDa protein-like [K03283]
139407383: SNW domain-containing protein 1-like [K06063]
139383474: peptidyl-prolyl cis-trans isomerase E [K09564; EC 5.2.1.8]
ppih (139417253): peptidyl-prolyl cis-trans isomerase H isoform X1 [K09567; EC 5.2.1.8]
139366210: pre-mRNA-processing factor 19-like [K10599; EC 2.3.2.27]
139374141: pre-mRNA-processing factor 19 [K10599; EC 2.3.2.27]
139390436: pre-mRNA-processing factor 19-like isoform X1 [K10599; EC 2.3.2.27]
139419694: pre-mRNA-processing factor 19-like [K10599; EC 2.3.2.27]
snrpb (139414458): small nuclear ribonucleoprotein-associated proteins B and B' [K11086]
139372706: small nuclear ribonucleoprotein Sm D1 [K11087]
139392098: small nuclear ribonucleoprotein Sm D1 [K11087]
139388784: small nuclear ribonucleoprotein Sm D3-like [K11088]
139409915: small nuclear ribonucleoprotein Sm D3-like [K11088]
139410825: small nuclear ribonucleoprotein Sm D3 [K11088]
139382441: U1 small nuclear ribonucleoprotein A-like [K11091]
snrpa (139385953): U1 small nuclear ribonucleoprotein A [K11091]
139385082: U2 small nuclear ribonucleoprotein A'-like [K11092]
139411694: U2 small nuclear ribonucleoprotein A'-like [K11092]
139411788: U2 small nuclear ribonucleoprotein A'-like [K11092]
139406898: U1 small nuclear ribonucleoprotein 70 kDa-like [K11093]
snrnp70 (139420900): U1 small nuclear ribonucleoprotein 70 kDa [K11093]
139369647: U2 small nuclear ribonucleoprotein B''-like [K11094]
139424720: U2 small nuclear ribonucleoprotein B''-like [K11094]
139368617: U1 small nuclear ribonucleoprotein C-like [K11095]
139414212: U1 small nuclear ribonucleoprotein C-like [K11095]
139417307: U1 small nuclear ribonucleoprotein C-like [K11095]
139383008: small nuclear ribonucleoprotein Sm D2-like [K11096]
139385954: small nuclear ribonucleoprotein Sm D2 [K11096]
139418055: small nuclear ribonucleoprotein Sm D2-like [K11096]
139369838: small nuclear ribonucleoprotein E [K11097]
snrpe (139414325): small nuclear ribonucleoprotein E [K11097]
139379316: small nuclear ribonucleoprotein F [K11098]
139383120: small nuclear ribonucleoprotein F-like [K11098]
139393074: small nuclear ribonucleoprotein F [K11098]
139416559: small nuclear ribonucleoprotein F-like [K11098]
snrpg (139368977): small nuclear ribonucleoprotein G [K11099]
139417397: small nuclear ribonucleoprotein G [K11099]
139388806: U4/U6.U5 tri-snRNP-associated protein 1-like [K11984]
139418519: U4/U6.U5 tri-snRNP-associated protein 1-like isoform X1 [K11984]
lsm2 (139414660): smx5 [K12621]
lsm3 (139413893): U6 snRNA-associated Sm-like protein LSm3 [K12622]
139370018: U6 snRNA-associated Sm-like protein LSm4 isoform X1 [K12623]
lsm4 (139409063): U6 snRNA-associated Sm-like protein LSm4 [K12623]
139367098: U6 snRNA-associated Sm-like protein LSm5 [K12624]
139420591: U6 snRNA-associated Sm-like protein LSm5 [K12624]
139420593: U6 snRNA-associated Sm-like protein LSm5 [K12624]
139374123: U6 snRNA-associated Sm-like protein LSm6 [K12625]
139419715: U6 snRNA-associated Sm-like protein LSm6 [K12625]
139377435: U6 snRNA-associated Sm-like protein LSm7 [K12626]
139387489: U6 snRNA-associated Sm-like protein LSm7 [K12626]
lsm8 (139392802): LSM8 homolog, U6 small nuclear RNA associated [K12627]
prpf4 (139387939): U4/U6 small nuclear ribonucleoprotein Prp4 [K12662]
ppil1 (139369767): peptidyl-prolyl cis-trans isomerase-like 1 [K12733; EC 5.2.1.8]
139413675: peptidyl-prolyl cis-trans isomerase-like 1 isoform X1 [K12733; EC 5.2.1.8]
139368440: heterogeneous nuclear ribonucleoprotein A1-like isoform X1 [K12741]
139371012: heterogeneous nuclear ribonucleoprotein A1-like [K12741]
139380968: heterogeneous nuclear ribonucleoprotein A3-like [K12741]
139398604: heterogeneous nuclear ribonucleoprotein A3-like [K12741]
139416782: heterogeneous nuclear ribonucleoprotein A1-like isoform X1 [K12741]
ddx46 (139417941): probable ATP-dependent RNA helicase DDX46 [K12811; EC 5.6.2.7]
139373854: spliceosome RNA helicase DDX39B [K12812; EC 5.6.2.7]
dhx16 (139393079): pre-mRNA-splicing factor ATP-dependent RNA helicase DHX16 isoform X1 [K12813; EC 5.6.2.6]
139384503: pre-mRNA-splicing factor ATP-dependent RNA helicase PRP16-like isoform X1 [K12815; EC 5.6.2.6]
139411453: pre-mRNA-splicing factor ATP-dependent RNA helicase PRP16-like isoform X1 [K12815; EC 5.6.2.6]
cdc40 (139407266): pre-mRNA-processing factor 17 [K12816]
prpf18 (139372958): pre-mRNA-splicing factor 18 isoform X1 [K12817]
139368049: ATP-dependent RNA helicase DHX8-like [K12818; EC 5.6.2.6]
139376419: ATP-dependent RNA helicase DHX8 [K12818; EC 5.6.2.6]
139376420: ATP-dependent RNA helicase DHX8-like [K12818; EC 5.6.2.6]
139366545: pre-mRNA-splicing factor SLU7-like [K12819]
139374923: ATP-dependent RNA helicase DHX15 [K12820; EC 5.6.2.6]
139416106: ATP-dependent RNA helicase DHX15-like [K12820; EC 5.6.2.6]
139418769: ATP-dependent RNA helicase DHX15-like [K12820; EC 5.6.2.6]
139380329: pre-mRNA-processing factor 40 homolog A-like isoform X1 [K12821]
139397111: pre-mRNA-processing factor 40 homolog A-like isoform X1 [K12821]
rbm25a (139383246): RNA-binding protein 25 isoform X1 [K12822]
139402793: RNA-binding protein 25-like [K12822]
139407378: RNA-binding protein 25-like isoform X1 [K12822]
139415264: RNA-binding protein 25-like isoform X1 [K12822]
139419133: RNA-binding protein 25-like [K12822]
139364927: probable ATP-dependent RNA helicase DDX5 isoform X1 [K12823; EC 5.6.2.7]
139370464: probable ATP-dependent RNA helicase DDX5 [K12823; EC 5.6.2.7]
139421414: probable ATP-dependent RNA helicase DDX5 isoform X1 [K12823; EC 5.6.2.7]
139424664: probable ATP-dependent RNA helicase DDX5 [K12823; EC 5.6.2.7]
tcerg1b (139417998): transcription elongation regulator 1 isoform X1 [K12824]
139420825: transcription elongation regulator 1-like isoform X1 [K12824]
139389253: splicing factor 3A subunit 1-like isoform X1 [K12825]
139410845: splicing factor 3A subunit 1-like isoform X1 [K12825]
139376306: splicing factor 3A subunit 2-like [K12826]
sf3a2 (139386566): splicing factor 3A subunit 2 [K12826]
139373597: splicing factor 3A subunit 3 [K12827]
139392419: splicing factor 3A subunit 3-like [K12827]
139380875: splicing factor 3B subunit 1-like isoform X1 [K12828]
139400350: splicing factor 3B subunit 1 isoform X1 [K12828]
139378870: splicing factor 3B subunit 2-like isoform X1 [K12829]
139415970: splicing factor 3B subunit 2-like isoform X1 [K12829]
sf3b3 (139371157): splicing factor 3B subunit 3 [K12830]
139373552: splicing factor 3B subunit 4-like [K12831]
139391990: splicing factor 3B subunit 4-like [K12831]
sf3b5 (139375674): splicing factor 3B subunit 5 [K12832]
139407330: splicing factor 3B subunit 6 [K12833]
139415316: splicing factor 3B subunit 6-like [K12833]
139376698: PHD finger-like domain-containing protein 5A [K12834]
phf5a (139381761): PHD finger-like domain-containing protein 5A [K12834]
139365026: ATP-dependent RNA helicase DDX42-like isoform X1 [K12835; EC 5.6.2.7]
139421498: ATP-dependent RNA helicase DDX42-like isoform X1 [K12835; EC 5.6.2.7]
139372929: splicing factor U2AF 35 kDa subunit-like [K12836]
139380685: splicing factor U2AF 35 kDa subunit-like protein isoform X1 [K12836]
139402700: splicing factor U2AF 35 kDa subunit-like [K12836]
139404363: splicing factor U2AF 35 kDa subunit-like isoform X1 [K12836]
139405475: splicing factor U2AF 35 kDa subunit-like [K12836]
139364968: splicing factor U2AF 65 kDa subunit-like [K12837]
139373422: splicing factor U2AF 65 kDa subunit-like [K12837]
u2af2a (139388955): U2 small nuclear RNA auxiliary factor 2a isoform X1 [K12837]
139392320: splicing factor U2AF 65 kDa subunit-like isoform X1 [K12837]
139421452: splicing factor U2AF 65 kDa subunit-like [K12837]
139421692: splicing factor U2AF 65 kDa subunit-like isoform X1 [K12837]
139367147: poly(U)-binding-splicing factor PUF60-like isoform X1 [K12838]
puf60a (139386918): poly(U)-binding-splicing factor PUF60a [K12838]
139420482: poly(U)-binding-splicing factor PUF60-like isoform X1 [K12838]
139381720: survival of motor neuron-related-splicing factor 30-like [K12839]
139411777: survival of motor neuron-related-splicing factor 30 [K12839]
139378628: splicing factor 45-like isoform X1 [K12840]
139392781: splicing factor 45-like [K12840]
139374598: calcium homeostasis endoplasmic reticulum protein-like isoform X1 [K12841]
139409104: calcium homeostasis endoplasmic reticulum protein-like isoform X1 [K12841]
139366897: U2 snRNP-associated SURP motif-containing protein-like isoform X1 [K12842]
139388074: U2 snRNP-associated SURP motif-containing protein-like isoform X1 [K12842]
139418555: U2 snRNP-associated SURP motif-containing protein-like [K12842]
139420350: U2 snRNP-associated SURP motif-containing protein-like isoform X1 [K12842]
139388491: U4/U6 small nuclear ribonucleoprotein Prp3-like [K12843]
139421205: U4/U6 small nuclear ribonucleoprotein Prp3-like [K12843]
139388650: U4/U6 small nuclear ribonucleoprotein Prp31 [K12844]
139421395: U4/U6 small nuclear ribonucleoprotein Prp31 [K12844]
139376756: NHP2-like protein 1 [K12845]
139382016: NHP2-like protein 1 [K12845]
139423597: NHP2-like protein 1 [K12845]
snrnp27 (139389446): U4/U6.U5 small nuclear ribonucleoprotein 27 kDa protein [K12846]
139390176: ubiquitin carboxyl-terminal hydrolase 39-like [K12847]
139410942: ubiquitin carboxyl-terminal hydrolase 39-like [K12847]
zmat2 (139417986): zinc finger matrin-type protein 2 [K12848]
139407697: pre-mRNA-splicing factor 38A-like [K12849]
prpf38a (139409496): pre-mRNA-splicing factor 38A isoform X1 [K12849]
139376340: pre-mRNA-splicing factor 38B-like isoform X1 [K12850]
139387591: pre-mRNA-splicing factor 38B-like [K12850]
139364641: 116 kDa U5 small nuclear ribonucleoprotein component [K12852]
139421141: 116 kDa U5 small nuclear ribonucleoprotein component-like [K12852]
139390010: U5 small nuclear ribonucleoprotein 200 kDa helicase-like [K12854; EC 5.6.2.6]
139410873: U5 small nuclear ribonucleoprotein 200 kDa helicase [K12854; EC 5.6.2.6]
prpf6 (139368865): pre-mRNA-processing factor 6 [K12855]
prpf8 (139383141): pre-mRNA-processing-splicing factor 8 [K12856]
139386353: pre-mRNA-processing-splicing factor 8 [K12856]
snrnp40 (139373644): U5 small nuclear ribonucleoprotein 40 kDa protein [K12857]
139391760: U5 small nuclear ribonucleoprotein 40 kDa protein-like [K12857]
ddx23 (139416303): probable ATP-dependent RNA helicase DDX23 [K12858; EC 5.6.2.7]
139372658: thioredoxin-like protein 4A [K12859]
139392326: thioredoxin-like protein 4A [K12859]
139392327: thioredoxin-like protein 4A [K12859]
cdc5l (139375136): cell division cycle 5-like protein [K12860]
139383870: cell division cycle 5-like protein isoform X1 [K12860]
139367685: pre-mRNA-splicing factor SPF27 [K12861]
139416557: pre-mRNA-splicing factor SPF27-like [K12861]
139374878: pleiotropic regulator 1-like [K12862]
139418859: pleiotropic regulator 1-like [K12862]
139418364: protein CWC15 homolog [K12863]
cwc15 (139423009): protein CWC15 homolog [K12863]
139367673: beta-catenin-like protein 1 isoform X1 [K12864]
139416607: beta-catenin-like protein 1 [K12864]
pqbp1 (139368571): polyglutamine-binding protein 1 isoform X1 [K12865]
139421360: WW domain-binding protein 11-like [K12866]
139423975: WW domain-binding protein 11-like [K12866]
139364545: pre-mRNA-splicing factor SYF1-like [K12867]
xab2 (139421018): pre-mRNA-splicing factor SYF1 [K12867]
139375300: pre-mRNA-splicing factor syf2 isoform X1 [K12868]
139383896: pre-mRNA-splicing factor syf2-like [K12868]
139407009: crooked neck-like protein 1 [K12869]
139415022: crooked neck-like protein 1 [K12869]
isy1 (139371481): pre-mRNA-splicing factor ISY1 homolog [K12870]
139404934: coiled-coil domain-containing protein 12-like [K12871]
139404969: coiled-coil domain-containing protein 12-like [K12871]
ccdc12 (139405658): coiled-coil domain-containing protein 12 [K12871]
139366164: pre-mRNA-splicing factor RBM22-like isoform X1 [K12872]
139387839: pre-mRNA-splicing factor RBM22 [K12872]
139419618: pre-mRNA-splicing factor RBM22-like [K12872]
bud31 (139422380): protein BUD31 homolog [K12873]
139424118: protein BUD31 homolog [K12873]
aqr (139375102): RNA helicase aquarius [K12874]
139376260: apoptotic chromatin condensation inducer in the nucleus-like [K12875]
139378920: apoptotic chromatin condensation inducer in the nucleus-like isoform X1 [K12875]
139387319: apoptotic chromatin condensation inducer in the nucleus-like [K12875]
acin1b (139416018): apoptotic chromatin condensation inducer 1b isoform X1 [K12875]
139380601: RNA-binding protein 8A isoform X1 [K12876]
139405883: RNA-binding protein 8A isoform X1 [K12876]
139407686: protein mago nashi homolog [K12877]
magoh (139409444): protein mago nashi homolog [K12877]
thoc1 (139376186): THO complex subunit 1 [K12878]
139418352: THO complex subunit 2-like [K12879]
139423016: THO complex subunit 2-like [K12879]
139366560: THO complex subunit 3 [K12880]
139390654: THO complex subunit 3-like [K12880]
139364937: THO complex subunit 4-like [K12881]
139370441: THO complex subunit 4-like [K12881]
139421424: THO complex subunit 4-like isoform X1 [K12881]
139424643: THO complex subunit 4-like [K12881]
139366322: nuclear cap-binding protein subunit 1 isoform X1 [K12882]
139390513: nuclear cap-binding protein subunit 1-like isoform X1 [K12882]
ncbp2 (139409540): nuclear cap-binding protein subunit 2 [K12883]
139376246: heterogeneous nuclear ribonucleoprotein C-like isoform X1 [K12884]
139386698: heterogeneous nuclear ribonucleoprotein C-like isoform X1 [K12884]
139415959: heterogeneous nuclear ribonucleoprotein C-like isoform X1 [K12884]
139366230: RNA-binding motif protein, X chromosome-like isoform X1 [K12885]
139390977: RNA-binding motif protein, X chromosome-like isoform X1 [K12885]
139389770: heterogeneous nuclear ribonucleoprotein K-like isoform X1 [K12886]
hnrpkl (139408871): heterogeneous nuclear ribonucleoprotein K, like isoform X1 [K12886]
139410697: heterogeneous nuclear ribonucleoprotein K-like isoform X1 [K12886]
139422784: heterogeneous nuclear ribonucleoprotein K-like isoform X1 [K12886]
139379644: heterogeneous nuclear ribonucleoprotein M-like isoform X1 [K12887]
139409131: heterogeneous nuclear ribonucleoprotein M-like [K12887]
hnrnpua (139374322): heterogeneous nuclear ribonucleoprotein U [K12888]
139407324: heterogeneous nuclear ribonucleoprotein U-like isoform X1 [K12888]
139415321: heterogeneous nuclear ribonucleoprotein U-like [K12888]
139382560: serine/arginine-rich splicing factor 1B-like [K12890]
139385995: serine/arginine-rich splicing factor 1B [K12890]
139388337: serine/arginine-rich splicing factor 1B-like [K12890]
139417894: serine/arginine-rich splicing factor 1B-like [K12890]
srsf2b (139364948): serine/arginine-rich splicing factor 2-like isoform X1 [K12891]
139376961: serine/arginine-rich splicing factor 2-like [K12891]
srsf2a (139381741): serine and arginine rich splicing factor 2a [K12891]
139421435: serine/arginine-rich splicing factor 2-like isoform X1 [K12891]
139370893: serine/arginine-rich splicing factor 3-like [K12892]
139371113: serine/arginine-rich splicing factor 3-like [K12892]
139413502: serine/arginine-rich splicing factor 3 isoform X1 [K12892]
139413693: serine/arginine-rich splicing factor 3-like isoform X1 [K12892]
139368738: serine/arginine-rich splicing factor 6-like isoform X1 [K12893]
139373843: serine/arginine-rich splicing factor 6-like [K12893]
srsf5a (139375455): serine and arginine rich splicing factor 5a [K12893]
139383817: serine/arginine-rich splicing factor 5-like [K12893]
srsf4 (139391832): serine/arginine-rich splicing factor 4 [K12893]
srsf5b (139407402): serine/arginine-rich splicing factor 5-like isoform X1 [K12893]
139414909: serine/arginine-rich splicing factor 5-like isoform X1 [K12893]
139416328: serine/arginine-rich splicing factor 6-like [K12893]
139364534: serine/arginine-rich splicing factor 7-like isoform X1 [K12896]
139370584: serine/arginine-rich splicing factor 7-like isoform X1 [K12896]
139383160: serine/arginine-rich splicing factor 7-like isoform X1 [K12896]
139386264: serine/arginine-rich splicing factor 7-like [K12896]
139418112: serine/arginine-rich splicing factor 7-like isoform X1 [K12896]
139423234: serine/arginine-rich splicing factor 7-like [K12896]
139373134: transformer-2 protein homolog beta-like [K12897]
tra2a (139373733): transformer-2 protein homolog alpha [K12897]
139391797: transformer-2 protein homolog alpha-like [K12897]
139412963: transformer-2 protein homolog alpha-like isoform X1 [K12897]
139366367: serine/arginine-rich splicing factor 10-like [K12900]
139373827: serine/arginine-rich splicing factor 10-like [K12900]
139391880: serine/arginine-rich splicing factor 10-like isoform X1 [K12900]
139405923: serine/arginine-rich splicing factor 10-like [K12900]
139364536: eukaryotic initiation factor 4A-III [K13025; EC 5.6.2.7]
139370581: eukaryotic initiation factor 4A-III [K13025; EC 5.6.2.7]
sf1 (139379065): splicing factor 1 isoform X1 [K13095]
139416172: splicing factor 1-like [K13095]
139382553: RNA-binding protein FUS-like isoform X1 [K13098]
139386168: RNA-binding protein FUS-like [K13098]
fus (139420959): RNA-binding protein FUS isoform X1 [K13098]
139367647: G-patch domain and KOW motifs-containing protein-like [K13101]
139416670: G-patch domain and KOW motifs-containing protein-like [K13101]
bud13 (139387969): BUD13 homolog isoform X1 [K13106]
139423050: RNA-binding motif protein, X-linked 2-like isoform X1 [K13107]
139366418: smad nuclear-interacting protein 1-like [K13108]
139393625: smad nuclear-interacting protein 1-like [K13108]
139389362: THO complex subunit 5 homolog isoform X1 [K13174]
139410998: THO complex subunit 5 homolog isoform X1 [K13174]
thoc6 (139420981): THO complex subunit 6 homolog [K13175]
thoc7 (139413417): THO complex subunit 7 homolog [K13176]
139367264: U1 spliceosomal RNA [K14276]
139371524: U1 spliceosomal RNA [K14276]
139375550: U1 spliceosomal RNA [K14276]
139375551: U1 spliceosomal RNA [K14276]
139375552: U1 spliceosomal RNA [K14276]
139375553: U1 spliceosomal RNA [K14276]
139375554: U1 spliceosomal RNA [K14276]
139375557: U1 spliceosomal RNA [K14276]
139375572: U1 spliceosomal RNA [K14276]
139375574: U1 spliceosomal RNA [K14276]
139375575: U1 spliceosomal RNA [K14276]
139395784: U1 spliceosomal RNA [K14276]
139395785: U1 spliceosomal RNA [K14276]
139395786: U1 spliceosomal RNA [K14276]
139395787: U1 spliceosomal RNA [K14276]
139395790: U1 spliceosomal RNA [K14276]
139395797: U1 spliceosomal RNA [K14276]
139395798: U1 spliceosomal RNA [K14276]
139395799: U1 spliceosomal RNA [K14276]
139395800: U1 spliceosomal RNA [K14276]
139395801: U1 spliceosomal RNA [K14276]
139395802: U1 spliceosomal RNA [K14276]
139395803: U1 spliceosomal RNA [K14276]
139395804: U1 spliceosomal RNA [K14276]
139395805: U1 spliceosomal RNA [K14276]
139395806: U1 spliceosomal RNA [K14276]
139395807: U1 spliceosomal RNA [K14276]
139395808: U1 spliceosomal RNA [K14276]
139395809: U1 spliceosomal RNA [K14276]
139395810: U1 spliceosomal RNA [K14276]
139395811: U1 spliceosomal RNA [K14276]
139395812: U1 spliceosomal RNA [K14276]
139395813: U1 spliceosomal RNA [K14276]
139395814: U1 spliceosomal RNA [K14276]
139395815: U1 spliceosomal RNA [K14276]
139395816: U1 spliceosomal RNA [K14276]
139395817: U1 spliceosomal RNA [K14276]
139395818: U1 spliceosomal RNA [K14276]
139395819: U1 spliceosomal RNA [K14276]
139395820: U1 spliceosomal RNA [K14276]
139395821: U1 spliceosomal RNA [K14276]
139395822: U1 spliceosomal RNA [K14276]
139395823: U1 spliceosomal RNA [K14276]
139395824: U1 spliceosomal RNA [K14276]
139395825: U1 spliceosomal RNA [K14276]
139395826: U1 spliceosomal RNA [K14276]
139395827: U1 spliceosomal RNA [K14276]
139395828: U1 spliceosomal RNA [K14276]
139395829: U1 spliceosomal RNA [K14276]
139395830: U1 spliceosomal RNA [K14276]
139395831: U1 spliceosomal RNA [K14276]
139395832: U1 spliceosomal RNA [K14276]
139395833: U1 spliceosomal RNA [K14276]
139395834: U1 spliceosomal RNA [K14276]
139395835: U1 spliceosomal RNA [K14276]
139395836: U1 spliceosomal RNA [K14276]
139395837: U1 spliceosomal RNA [K14276]
139395838: U1 spliceosomal RNA [K14276]
139395839: U1 spliceosomal RNA [K14276]
139395840: U1 spliceosomal RNA [K14276]
139395841: U1 spliceosomal RNA [K14276]
139395842: U1 spliceosomal RNA [K14276]
139395843: U1 spliceosomal RNA [K14276]
139395844: U1 spliceosomal RNA [K14276]
139397425: U1 spliceosomal RNA [K14276]
139397426: U1 spliceosomal RNA [K14276]
139397427: U1 spliceosomal RNA [K14276]
139397428: U1 spliceosomal RNA [K14276]
139397429: U1 spliceosomal RNA [K14276]
139397430: U1 spliceosomal RNA [K14276]
139397431: U1 spliceosomal RNA [K14276]
139397432: U1 spliceosomal RNA [K14276]
139397433: U1 spliceosomal RNA [K14276]
139397434: U1 spliceosomal RNA [K14276]
139397435: U1 spliceosomal RNA [K14276]
139397436: U1 spliceosomal RNA [K14276]
139397437: U1 spliceosomal RNA [K14276]
139397438: U1 spliceosomal RNA [K14276]
139397439: U1 spliceosomal RNA [K14276]
139397440: U1 spliceosomal RNA [K14276]
139397441: U1 spliceosomal RNA [K14276]
139397442: U1 spliceosomal RNA [K14276]
139397443: U1 spliceosomal RNA [K14276]
139397444: U1 spliceosomal RNA [K14276]
139397445: U1 spliceosomal RNA [K14276]
139397446: U1 spliceosomal RNA [K14276]
139397447: U1 spliceosomal RNA [K14276]
139397448: U1 spliceosomal RNA [K14276]
139397449: U1 spliceosomal RNA [K14276]
139397450: U1 spliceosomal RNA [K14276]
139397451: U1 spliceosomal RNA [K14276]
139397452: U1 spliceosomal RNA [K14276]
139397453: U1 spliceosomal RNA [K14276]
139397454: U1 spliceosomal RNA [K14276]
139397455: U1 spliceosomal RNA [K14276]
139397456: U1 spliceosomal RNA [K14276]
139397457: U1 spliceosomal RNA [K14276]
139397458: U1 spliceosomal RNA [K14276]
139397459: U1 spliceosomal RNA [K14276]
139397460: U1 spliceosomal RNA [K14276]
139397461: U1 spliceosomal RNA [K14276]
139397462: U1 spliceosomal RNA [K14276]
139397463: U1 spliceosomal RNA [K14276]
139406211: U1 spliceosomal RNA [K14276]
139406212: U1 spliceosomal RNA [K14276]
139406245: U1 spliceosomal RNA [K14276]
139406248: U1 spliceosomal RNA [K14276]
139408090: U1 spliceosomal RNA [K14276]
139408101: U1 spliceosomal RNA [K14276]
139408113: U1 spliceosomal RNA [K14276]
139408124: U1 spliceosomal RNA [K14276]
139408136: U1 spliceosomal RNA [K14276]
139408147: U1 spliceosomal RNA [K14276]
139408159: U1 spliceosomal RNA [K14276]
139408170: U1 spliceosomal RNA [K14276]
139408176: U1 spliceosomal RNA [K14276]
139408177: U1 spliceosomal RNA [K14276]
139408178: U1 spliceosomal RNA [K14276]
139408179: U1 spliceosomal RNA [K14276]
139408213: U1 spliceosomal RNA [K14276]
139373959: U2 spliceosomal RNA [K14277]
139373960: U2 spliceosomal RNA [K14277]
139377739: U2 spliceosomal RNA [K14277]
139383747: U2 spliceosomal RNA [K14277]
139383752: U2 spliceosomal RNA [K14277]
139383758: U2 spliceosomal RNA [K14277]
139383765: U2 spliceosomal RNA [K14277]
139383769: U2 spliceosomal RNA [K14277]
139383775: U2 spliceosomal RNA [K14277]
139383779: U2 spliceosomal RNA [K14277]
139383785: U2 spliceosomal RNA [K14277]
139384240: U2 spliceosomal RNA [K14277]
139385305: U2 spliceosomal RNA [K14277]
139385324: U2 spliceosomal RNA [K14277]
139385325: U2 spliceosomal RNA [K14277]
139388834: U2 spliceosomal RNA [K14277]
139388836: U2 spliceosomal RNA [K14277]
139396107: U2 spliceosomal RNA [K14277]
139396113: U2 spliceosomal RNA [K14277]
139396124: U2 spliceosomal RNA [K14277]
139396136: U2 spliceosomal RNA [K14277]
139396142: U2 spliceosomal RNA [K14277]
139396143: U2 spliceosomal RNA [K14277]
139396144: U2 spliceosomal RNA [K14277]
139396145: U2 spliceosomal RNA [K14277]
139396146: U2 spliceosomal RNA [K14277]
139396147: U2 spliceosomal RNA [K14277]
139396148: U2 spliceosomal RNA [K14277]
139396149: U2 spliceosomal RNA [K14277]
139396150: U2 spliceosomal RNA [K14277]
139396151: U2 spliceosomal RNA [K14277]
139396152: U2 spliceosomal RNA [K14277]
139396153: U2 spliceosomal RNA [K14277]
139396154: U2 spliceosomal RNA [K14277]
139396155: U2 spliceosomal RNA [K14277]
139396156: U2 spliceosomal RNA [K14277]
139396157: U2 spliceosomal RNA [K14277]
139396158: U2 spliceosomal RNA [K14277]
139396159: U2 spliceosomal RNA [K14277]
139396160: U2 spliceosomal RNA [K14277]
139396162: U2 spliceosomal RNA [K14277]
139396165: U2 spliceosomal RNA [K14277]
139396166: U2 spliceosomal RNA [K14277]
139396167: U2 spliceosomal RNA [K14277]
139396168: U2 spliceosomal RNA [K14277]
139396169: U2 spliceosomal RNA [K14277]
139396170: U2 spliceosomal RNA [K14277]
139396171: U2 spliceosomal RNA [K14277]
139396172: U2 spliceosomal RNA [K14277]
139396173: U2 spliceosomal RNA [K14277]
139396177: U2 spliceosomal RNA [K14277]
139396183: U2 spliceosomal RNA [K14277]
139396539: U2 spliceosomal RNA [K14277]
139396545: U2 spliceosomal RNA [K14277]
139396548: U2 spliceosomal RNA [K14277]
139396550: U2 spliceosomal RNA [K14277]
139396554: U2 spliceosomal RNA [K14277]
139396555: U2 spliceosomal RNA [K14277]
139396556: U2 spliceosomal RNA [K14277]
139396561: U2 spliceosomal RNA [K14277]
139396573: U2 spliceosomal RNA [K14277]
139396582: U2 spliceosomal RNA [K14277]
139396725: U2 spliceosomal RNA [K14277]
139396731: U2 spliceosomal RNA [K14277]
139396734: U2 spliceosomal RNA [K14277]
139396736: U2 spliceosomal RNA [K14277]
139396737: U2 spliceosomal RNA [K14277]
139396738: U2 spliceosomal RNA [K14277]
139396739: U2 spliceosomal RNA [K14277]
139396740: U2 spliceosomal RNA [K14277]
139396741: U2 spliceosomal RNA [K14277]
139396742: U2 spliceosomal RNA [K14277]
139396743: U2 spliceosomal RNA [K14277]
139396744: U2 spliceosomal RNA [K14277]
139396745: U2 spliceosomal RNA [K14277]
139396746: U2 spliceosomal RNA [K14277]
139396750: U2 spliceosomal RNA [K14277]
139396752: U2 spliceosomal RNA [K14277]
139396753: U2 spliceosomal RNA [K14277]
139396755: U2 spliceosomal RNA [K14277]
139396756: U2 spliceosomal RNA [K14277]
139396757: U2 spliceosomal RNA [K14277]
139396758: U2 spliceosomal RNA [K14277]
139396767: U2 spliceosomal RNA [K14277]
139396779: U2 spliceosomal RNA [K14277]
139397648: U2 spliceosomal RNA [K14277]
139397650: U2 spliceosomal RNA [K14277]
139397652: U2 spliceosomal RNA [K14277]
139397653: U2 spliceosomal RNA [K14277]
139397654: U2 spliceosomal RNA [K14277]
139397655: U2 spliceosomal RNA [K14277]
139397657: U2 spliceosomal RNA [K14277]
139397658: U2 spliceosomal RNA [K14277]
139397659: U2 spliceosomal RNA [K14277]
139397660: U2 spliceosomal RNA [K14277]
139397661: U2 spliceosomal RNA [K14277]
139397670: U2 spliceosomal RNA [K14277]
139397680: U2 spliceosomal RNA [K14277]
139398000: U2 spliceosomal RNA [K14277]
139398365: U2 spliceosomal RNA [K14277]
139398366: U2 spliceosomal RNA [K14277]
139398367: U2 spliceosomal RNA [K14277]
139398371: U2 spliceosomal RNA [K14277]
139398372: U2 spliceosomal RNA [K14277]
139398375: U2 spliceosomal RNA [K14277]
139398376: U2 spliceosomal RNA [K14277]
139398377: U2 spliceosomal RNA [K14277]
139398378: U2 spliceosomal RNA [K14277]
139398387: U2 spliceosomal RNA [K14277]
139398397: U2 spliceosomal RNA [K14277]
139398398: U2 spliceosomal RNA [K14277]
139398542: U2 spliceosomal RNA [K14277]
139398543: U2 spliceosomal RNA [K14277]
139398583: U2 spliceosomal RNA [K14277]
139398798: U2 spliceosomal RNA [K14277]
139399616: U2 spliceosomal RNA [K14277]
139399617: U2 spliceosomal RNA [K14277]
139400954: U2 spliceosomal RNA [K14277]
139400955: U2 spliceosomal RNA [K14277]
139400963: U2 spliceosomal RNA [K14277]
139400966: U2 spliceosomal RNA [K14277]
139401076: U2 spliceosomal RNA [K14277]
139401089: U2 spliceosomal RNA [K14277]
139401090: U2 spliceosomal RNA [K14277]
139401091: U2 spliceosomal RNA [K14277]
139401165: U2 spliceosomal RNA [K14277]
139401224: U2 spliceosomal RNA [K14277]
139401395: U2 spliceosomal RNA [K14277]
139401398: U2 spliceosomal RNA [K14277]
139401572: U2 spliceosomal RNA [K14277]
139401573: U2 spliceosomal RNA [K14277]
139403220: U2 spliceosomal RNA [K14277]
139403222: U2 spliceosomal RNA [K14277]
139403223: U2 spliceosomal RNA [K14277]
139403225: U2 spliceosomal RNA [K14277]
139403226: U2 spliceosomal RNA [K14277]
139403227: U2 spliceosomal RNA [K14277]
139403230: U2 spliceosomal RNA [K14277]
139403237: U2 spliceosomal RNA [K14277]
139403249: U2 spliceosomal RNA [K14277]
139403260: U2 spliceosomal RNA [K14277]
139403272: U2 spliceosomal RNA [K14277]
139403284: U2 spliceosomal RNA [K14277]
139403295: U2 spliceosomal RNA [K14277]
139403306: U2 spliceosomal RNA [K14277]
139403307: U2 spliceosomal RNA [K14277]
139403308: U2 spliceosomal RNA [K14277]
139403309: U2 spliceosomal RNA [K14277]
139403310: U2 spliceosomal RNA [K14277]
139403311: U2 spliceosomal RNA [K14277]
139403312: U2 spliceosomal RNA [K14277]
139403313: U2 spliceosomal RNA [K14277]
139403314: U2 spliceosomal RNA [K14277]
139403315: U2 spliceosomal RNA [K14277]
139403316: U2 spliceosomal RNA [K14277]
139403318: U2 spliceosomal RNA [K14277]
139403319: U2 spliceosomal RNA [K14277]
139403320: U2 spliceosomal RNA [K14277]
139403321: U2 spliceosomal RNA [K14277]
139403322: U2 spliceosomal RNA [K14277]
139403323: U2 spliceosomal RNA [K14277]
